Organism: Malus domestica
Source: MapMan bin assignment (PLAZA 5.0)

Genes assigned to this bin (2):
- MD15G1106400
- MD08G1126500

MapMan bin: External stimuli response > pathogen > defense mechanisms > systemic acquired resistance (SAR) > pipecolic acid metabolism > pipecolate oxidase (SOX)
Identifier: 26.9.3.1.5.4
Parent bin: External stimuli response > pathogen > defense mechanisms > systemic acquired resistance (SAR) > pipecolic acid metabolism
